Organism: Deinococcus peraridilitoris DSM 19664. Proteins placed by automatic annotation (unreviewed entries).

Member: molybdopterin molybdotransferase (EC 2.10.1.1). Genes: Deipe_2599 (L0A3Q1)
  adenylyl-molybdopterin + molybdate = Mo-molybdopterin + AMP + H(+) [RHEA:35047]
Member: GTP 3',8-cyclase (EC 4.1.99.22). Genes: moaA (Deipe_0663, K9ZZQ7)
  GTP + AH2 + S-adenosyl-L-methionine = (8S)-3',8-cyclo-7,8-dihydroguanosine 5'-triphosphate + 5'-deoxyadenosine + L-methionine + A + H(+) [RHEA:49576]
Member: cyclic pyranopterin monophosphate synthase (EC 4.6.1.17). Genes: moaC (Deipe_1107, K9ZZQ5)
  (8S)-3',8-cyclo-7,8-dihydroguanosine 5'-triphosphate = cyclic pyranopterin phosphate + diphosphate [RHEA:49580]
Other members. Genes: Deipe_0363 (K9ZWE0)

Pathway: molybdopterin biosynthesis (cofactor biosynthesis) in Deinococcus peraridilitoris DSM 19664.
